MapMan bin: Cell cycle organisation > organelle division > mitochondrion and peroxisome division
Species: Glycine max
Database: MapMan bin assignment (PLAZA 5.0)
Identifier: 13.6.2
Parent bin: Cell cycle organisation > organelle division
Child terms with annotated genes: Cell cycle organisation > organelle division > mitochondrion and peroxisome division > dynamin-like protein (DRP3) (5); Cell cycle organisation > organelle division > mitochondrion and peroxisome division > DRP3-recruiting factor (FIS1) (4); Cell cycle organisation > organelle division > mitochondrion and peroxisome division > division factor (PMD) (3); Cell cycle organisation > organelle division > mitochondrion and peroxisome division > mitochondrial fission factor (NETWORK/ELM1) (7); Cell cycle organisation > organelle division > mitochondrion and peroxisome division > peroxisomal fission factor (PEX11) (6); Cell cycle organisation > organelle division > mitochondrion and peroxisome division > PEX11-repression factor (FHA3) (2)

Cell cycle organisation > organelle division > mitochondrion and peroxisome division > dynamin-like protein (DRP3) (5):
- LOC100776709 (dynamin-related protein 3A)
- LOC100815086 (dynamin-related protein 3A)
- LOC100785014 (dynamin-related protein 3A)
- LOC100795026 (dynamin-related protein 3A)
- LOC100807752 (dynamin-related protein 3A)

Cell cycle organisation > organelle division > mitochondrion and peroxisome division > DRP3-recruiting factor (FIS1) (4):
- LOC100796607 (uncharacterized LOC100796607)
- LOC100306722 (mitochondrial fission 1 protein A-like)
- LOC100305882 (mitochondrial fission 1 protein A-like)
- LOC100785425 (mitochondrial fission 1 protein-like)

Cell cycle organisation > organelle division > mitochondrion and peroxisome division > division factor (PMD) (3):
- LOC100814031 (peroxisomal and mitochondrial division factor 2)
- LOC100781661 (peroxisomal and mitochondrial division factor 2)
- LOC102660752 (peroxisomal and mitochondrial division factor 1)

Cell cycle organisation > organelle division > mitochondrion and peroxisome division > mitochondrial fission factor (NETWORK/ELM1) (7):
- Glyma.04G115600
- Glyma.19G196202
- LOC100777791 (mitochondrial fission protein ELM1)
- LOC100778122 (mitochondrial fission protein ELM1)
- LOC100784429 (mitochondrial fission protein ELM1)
- LOC100801126 (mitochondrial fission protein ELM1)
- LOC100813086 (mitochondrial fission protein ELM1)

Cell cycle organisation > organelle division > mitochondrion and peroxisome division > peroxisomal fission factor (PEX11) (6):
LOC100301880, LOC100499755, LOC100786784, LOC100790410, LOC100797185, LOC100806011

Cell cycle organisation > organelle division > mitochondrion and peroxisome division > PEX11-repression factor (FHA3) (2):
- LOC102667282 (uncharacterized LOC102667282)
- LOC102668793 (FHA domain-containing protein At4g14490)
